Pathway: Nicotinate and nicotinamide metabolism - Natrinema thermotolerans
KEGG pathway hjt00760
Organism: Natrinema thermotolerans (Prokaryotes > Archaea > Methanobacteriota > Natrinema)
The steps and any description are KEGG's general ones. This genome's genes are matched to them by orthology.
Class: Metabolism > Metabolism of cofactors and vitamins

NAD biosynthesis, aspartate => quinolinate => NAD (module M00115, partly present)
1) L-Aspartate => Iminoaspartate. L-Aspartate + Oxygen <=> Iminoaspartate + Hydrogen peroxide (R00481, EC 1.4.3.16). Catalysed by L-aspartate oxidase: DVR14_07430.
2) Iminoaspartate => Quinolinate. Quinolinate + 2 H2O + Orthophosphate <=> Iminoaspartate + Glycerone phosphate (R04292, EC 2.5.1.72). Catalysed by quinolinate synthase: DVR14_07435.
3) Quinolinate => Nicotinate D-ribonucleotide. Nicotinate D-ribonucleotide + Diphosphate + CO2 <=> Quinolinate + 5-Phospho-alpha-D-ribose 1-diphosphate (R03348, EC 2.4.2.19). Catalysed by nicotinate-nucleotide pyrophosphorylase (carboxylating): nadC (DVR14_07420).
4) Nicotinate D-ribonucleotide <=> Deamino-NAD+. ATP + Nicotinate D-ribonucleotide <=> Diphosphate + Deamino-NAD+ (R03005, EC 2.7.7.1). Catalysed by nicotinamide-nucleotide adenylyltransferase: DVR14_06150.
5) Deamino-NAD+ => NAD+. ATP + Deamino-NAD+ + Ammonia <=> AMP + Diphosphate + NAD+ (R00189, EC 6.3.1.5). Catalysed by NAD+ synthase: nadE (DVR14_03620), DVR14_07630, DVR14_11015.

Further reactions
- Succinate semialdehyde => Succinate. Succinate semialdehyde + NAD+ + H2O <=> Succinate + NADH + H+ (R00713, EC 1.2.1.16). Catalysed by succinate-semialdehyde dehydrogenase / glutarate-semialdehyde dehydrogenase: DVR14_04475, DVR14_08970, DVR14_18895, DVR14_23030.
- Succinate semialdehyde => Succinate. Succinate semialdehyde + NADP+ + H2O <=> Succinate + NADPH + H+ (R00714, EC 1.2.1.16, 1.2.1.79). Catalysed by succinate-semialdehyde dehydrogenase / glutarate-semialdehyde dehydrogenase: DVR14_04475, DVR14_08970, DVR14_18895, DVR14_23030.
- Nicotinate D-ribonucleotide <=> Nicotinate. Nicotinate D-ribonucleotide + Diphosphate + ADP + Orthophosphate <=> Nicotinate + 5-Phospho-alpha-D-ribose 1-diphosphate + ATP + H2O + H+ (R01724, EC 6.3.4.21). Catalysed by nicotinate phosphoribosyltransferase: DVR14_07360.
- Nicotinate D-ribonucleotide => Nicotinate D-ribonucleoside. Nicotinate D-ribonucleotide + H2O <=> Nicotinate D-ribonucleoside + Orthophosphate (R03346, EC 3.1.3.5). Catalysed by 5'/3'-nucleotidase: surE (DVR14_04905), surE (DVR14_05220).
- Nicotinamide D-ribonucleotide <=> NAD+. ATP + Nicotinamide D-ribonucleotide <=> Diphosphate + NAD+ (R00137, EC 2.7.7.1). Catalysed by nicotinamide-nucleotide adenylyltransferase: DVR14_06150.
- NAD+ => NADP+. ATP + NAD+ <=> ADP + NADP+ (R00104, EC 2.7.1.23). Catalysed by NAD+ kinase: DVR14_03875, DVR14_07670.
- NAD+ => Nicotinamide. NAD+ + Histone N6-acetyl-L-lysine + H2O <=> Nicotinamide + Histone-L-lysine + O-Acetyl-ADP-ribose + H+ (R10633, EC 2.3.1.286). Catalysed by NAD-dependent protein deacetylase/lipoamidase: DVR14_14040.
- NAD+ => Nicotinamide. NAD+ + Protein N6-acetyl-L-lysine + H2O <=> Nicotinamide + Protein lysine + O-Acetyl-ADP-ribose + H+ (R10634, EC 2.3.1.286). Catalysed by NAD-dependent protein deacetylase/lipoamidase: DVR14_14040.
- Nicotinamide D-ribonucleotide => Nicotinate D-ribonucleotide. Nicotinamide D-ribonucleotide + H2O <=> Nicotinate D-ribonucleotide + Ammonia (R02322, EC 3.5.1.42). Catalysed by nicotinamide-nucleotide amidase: DVR14_16165, DVR14_20285.
- Nicotinamide D-ribonucleotide => Nicotinamide-beta-riboside. Nicotinamide D-ribonucleotide + H2O <=> Nicotinamide-beta-riboside + Orthophosphate (R02323, EC 3.1.3.5). Catalysed by 5'/3'-nucleotidase: surE.
